Glycerol degradation via glycerol kinase pathway in Candidatus Brevifilum fermentans

Class: Polyol metabolism. Proteins placed by automatic annotation (unreviewed entries).

Sub-pathway: sn-glycerol 3-phosphate from glycerol
Step 1 of 1: glycerol kinase (EC 2.7.1.30). Genes: glpK (CFX1CAM_1548, A0A1Y6K4M1)
  glycerol + ATP = sn-glycerol 3-phosphate + ADP + H(+) [RHEA:21644]
